Biotin biosynthesis in Commensalibacter papalotli (ex Servin-Garciduenas et al. 2014)

Class: Cofactor biosynthesis. Proteins placed by automatic annotation (unreviewed entries).

Sub-pathway: 7,8-diaminononanoate from 8-amino-7-oxononanoate (SAM route)
Step 1 of 1: adenosylmethionine--8-amino-7-oxononanoate transaminase (EC 2.6.1.62). Genes: bioA (COMX_03575, W7DND5)
  (8S)-8-amino-7-oxononanoate + S-adenosyl-L-methionine = S-adenosyl-4-methylsulfanyl-2-oxobutanoate + (7R,8S)-7,8-diammoniononanoate [RHEA:16861]

Sub-pathway: biotin from 7,8-diaminononanoate
Step 1 of 2: dethiobiotin synthase (EC 6.3.3.3). Genes: bioD (COMX_03560, W7E171)
  (7R,8S)-7,8-diammoniononanoate + CO2 + ATP = (4R,5S)-dethiobiotin + ADP + phosphate + 3 H(+) [RHEA:15805]
Step 2 of 2: biotin synthase (EC 2.8.1.6). Genes: bioB (COMX_07090, W7DYI8)
  (4R,5S)-dethiobiotin + (sulfur carrier)-SH + 2 reduced [2Fe-2S]-[ferredoxin] + 2 S-adenosyl-L-methionine = (sulfur carrier)-H + biotin + 2 5'-deoxyadenosine + 2 L-methionine + 2 oxidized [2Fe-2S]-[ferredoxin] [RHEA:22060]
